AMP biosynthesis via de novo pathway in Streptomyces qinzhouensis

Class: Purine metabolism. Proteins placed by automatic annotation (unreviewed entries).

Sub-pathway: AMP from IMP
Step 1 of 2: adenylosuccinate synthase (EC 6.3.4.4). Genes: purA (FQU76_17810, A0A5B8II67)
  IMP + L-aspartate + GTP = N(6)-(1,2-dicarboxyethyl)-AMP + GDP + phosphate + 2 H(+) [RHEA:15753]
Step 2 of 2: adenylosuccinate lyase (EC 4.3.2.2). Genes: FQU76_03270 (A0A5B8J379)
  (2S)-2-[5-amino-1-(5-phospho-beta-D-ribosyl)imidazole-4-carboxamido]succinate = 5-amino-1-(5-phospho-beta-D-ribosyl)imidazole-4-carboxamide + fumarate [RHEA:23920]
  N(6)-(1,2-dicarboxyethyl)-AMP = fumarate + AMP [RHEA:16853]
